Organism: Empedobacter brevis NBRC 14943 = ATCC 43319. Proteins placed by automatic annotation (unreviewed entries).

Sub-pathway: 1-deoxy-D-xylulose 5-phosphate from D-glyceraldehyde 3-phosphate and pyruvate
Step 1 of 1: 1-deoxy-D-xylulose-5-phosphate synthase (EC 2.2.1.7). Genes: dxs (EB1_28350, A0A511NJQ8)
  D-glyceraldehyde 3-phosphate + pyruvate + H(+) = 1-deoxy-D-xylulose 5-phosphate + CO2 [RHEA:12605]

Pathway: 1-deoxy-D-xylulose 5-phosphate biosynthesis (metabolic intermediate biosynthesis) in Empedobacter brevis NBRC 14943 = ATCC 43319.
